Organism: Schrenkiella parvula
Source: MapMan bin assignment (PLAZA 5.0)

Genes assigned to this bin (1):
- Sp1g12490

MapMan bin: Photosynthesis > photophosphorylation > chlororespiration > NADH dehydrogenase-like (NDH) complex > lumen subcomplex L > component PnsL2/PQL1
Identifier: 1.1.8.1.4.2
Parent bin: Photosynthesis > photophosphorylation > chlororespiration > NADH dehydrogenase-like (NDH) complex > lumen subcomplex L
